Organism: Oceanotoga DSM 15011, genome GCF_025837015.1 (Thermotogota); 16 of 24 orthologous groups of one pathway present.

- CobJ, Precorrin-3B methylase (COG1010; EC 2.1.1.131): OF820_RS00440 (WP_109603652.1, 242 aa), OF820_RS08870 (WP_264149419.1, 320 aa)
- CobM, Precorrin-4 methylase (COG2875; EC 2.1.1.133;EC 2.1.1.271): OF820_RS00450 (WP_109603650.1, 240 aa)
- CobK, Precorrin-6x reductase (COG2099; EC 1.3.1.54): OF820_RS00435 (WP_109603653.1, 248 aa)
- CobL, Precorrin-6B methylase 1 (COG2241; EC 2.1.1.132): OF820_RS00455 (WP_109603649.1, 404 aa)
- CobL, Precorrin-6B methylase 2 (COG2242; EC 2.1.1.132): OF820_RS00455 (WP_109603649.1, 404 aa)
- CobH, Precorrin-8X methylmutase CbiC/CobH (COG2082; EC 5.4.99.61): OF820_RS00465 (WP_158274736.1, 199 aa)
- CobB, Cobyrinic acid a,c-diamide synthase (COG1797; EC 6.3.5.9;EC6.3.5.11): OF820_RS00410 (WP_264149998.1, 431 aa)
- BtuR, ATP:corrinoid adenosyltransferase (COG2109; EC 2.5.1.17): OF820_RS00470 (WP_109603646.1, 170 aa), OF820_RS06660 (WP_109605598.1, 173 aa)
- PduO, Cob(II)alamin adenosyltransferase (COG2096; EC 2.5.1.17): OF820_RS00190 (WP_109603701.1, 175 aa)
- CobQ, Cobyric acid synthase (COG1492; EC 6.3.5.10): OF820_RS00405 (WP_109603658.1, 477 aa)
- CbiB, Cobalamin biosynthesis protein CobD/CbiB (COG1270; EC 6.3.1.10): OF820_RS00400 (WP_109603659.1, 303 aa)
- CobU, Adenosyl cobinamide kinase/adenosyl cobinamide phosphate guanylyltransferase (COG2087; EC 2.7.7.62;EC 2.7.1.156): OF820_RS05080 (WP_264150543.1, 174 aa)
- CobS, Cobalamin synthase CobS (adenosylcobinamide-GDP ribazoletransferase) (COG0368; EC 2.7.8.26): OF820_RS05090 (WP_109604336.1, 235 aa)
- CbiK, Cobalamin biosynthesis protein CbiK, Co2+ chelatase (COG4822; EC 4.99.1.3): OF820_RS10470 (WP_109604194.1, 257 aa)
- CbiG, Cobalt-precorrin 5A hydrolase (COG2073; EC 3.7.1.12): OF820_RS00445 (WP_264150002.1, 329 aa)
- CbiD, Cobalt-precorrin-5B methyltransferase (COG1903; EC 2.1.1.195): OF820_RS00460 (WP_109603648.1, 370 aa)
Not found in this genome: CysG (COG0007), CobF (COG2243), CobN (COG1429), CobT2 (COG4547), CobY (COG2266), SirB (COG2138), CobT (COG2038), CbiZ (COG1865)

Pathway or system: Cobalamine/B12 biosynthesis.
